One subsystem of 712710.42 (emmamglass/ProbioticsAndWomensHealth), a genome-scale metabolic model of Tannerella serpentiformis: 8 reactions and 7 genes.
The model file names no subsystems; reactions are grouped by the subsystem or pathway that their identifiers have in BiGG, VMH, KEGG or MetaCyc, so a group may be only a fragment of its pathway.
Gene identifiers with a prefix, such as toh:BCB71_10215, appear to be sequence matches in KEGG and can belong to other species.

1. ATP:propanoate phosphotransferase, EC 2.7.2.1, 2.7.2.15
   Propionate + ATP ⇌ Propionyl phosphate + ADP  (cytosol)
   Genes: toh:BCB71_10215

2. PTAALT-RXN, EC 2.3.1.-, 2.3.1.222, 2.3.1.8
   Phosphate + Propionyl-CoA ⇌ CoA + Propionyl phosphate  (cytosol)
   Genes: toh:BCB71_10210

3. Glycerone-Phosphate Phosphate-Lyase (Methylglyoxal-Forming), EC 4.2.3.3
   Glycerone-phosphate → Phosphate + 2-Oxopropanal  (cytosol)
   Genes: toh:BCB71_01245

4. ATP:propanoate adenyltransferase, EC 6.2.1.1, 6.2.1.17
   ATP + Propionate → Propionyladenylate + PPi  (cytosol)
   Genes: rch:RUM_09930 or toh:BCB71_10525

5. Propionyladenylate:Coa Propionyltransferase, EC 6.2.1.1, 6.2.1.17
   CoA + Propionyladenylate ⇌ AMP + H+ + Propionyl-CoA  (cytosol)
   Genes: rch:RUM_09930 or toh:BCB71_10525

6. Propanoate:CoA ligase (ADP-forming), EC 6.2.1.13
   Propionate + ATP + CoA ⇌ ADP + Phosphate + Propionyl-CoA  (cytosol)
   Genes: pya:PYCH_07060

7. 2-Oxobutanoate formate lyase, EC 2.3.1.-, 2.3.1.54
   CoA + 2-Oxobutyrate ⇌ Formate + Propionyl-CoA  (cytosol)
   Genes: toh:BCB71_06720

8. 3-Oxopropanoate:Nadp+ Oxidoreductase (Coa-Malonylating), EC 1.2.1.-, 1.2.1.18, 1.2.1.75
   NADP + CoA + 3-Oxopropanoate ⇌ NADPH + H+ + Malonyl-CoA  (cytosol)

Subsystem: Propanoate metabolism